UDP-alpha-D-xylose biosynthesis in Sinorhizobium americanum

Class: Nucleotide-sugar biosynthesis. Proteins placed by automatic annotation (unreviewed entries).

Other members. Genes: SAMCFNEI73_Ch3078 (A0A1L3LQN6), SAMCFNEI73_pC1211 (A0A1L3LXU1)
